NAD(+) biosynthesis in Cyanobacterium stanieri PCC 7202

Class: Cofactor biosynthesis. Proteins placed by automatic annotation (unreviewed entries).

Sub-pathway: iminoaspartate from L-aspartate (oxidase route)
Step 1 of 1: L-aspartate oxidase (EC 1.4.3.16). Genes: Cyast_1004 (K9YKP6)
  L-aspartate + O2 = iminosuccinate + H2O2 [RHEA:25876]

Sub-pathway: quinolinate from iminoaspartate
Step 1 of 1: quinolinate synthase (EC 2.5.1.72). Genes: nadA (Cyast_1695, K9YMF6)
  iminosuccinate + dihydroxyacetone phosphate = quinolinate + phosphate + 2 H2O + H(+) [RHEA:25888]

Sub-pathway: nicotinate D-ribonucleotide from quinolinate
Step 1 of 1: nicotinate-nucleotide diphosphorylase (carboxylating) (EC 2.4.2.19). Genes: Cyast_1448 (K9YLQ5)
  nicotinate beta-D-ribonucleotide + CO2 + diphosphate = quinolinate + 5-phospho-alpha-D-ribose 1-diphosphate + 2 H(+) [RHEA:12733]

Sub-pathway: deamido-NAD(+) from nicotinate D-ribonucleotide
Step 1 of 1: nicotinate-nucleotide adenylyltransferase (EC 2.7.7.18). Genes: Cyast_0036 (K9YHZ4)
  nicotinate beta-D-ribonucleotide + ATP + H(+) = deamido-NAD(+) + diphosphate [RHEA:22860]

Sub-pathway: NAD(+) from deamido-NAD(+) (L-Gln route)
Step 1 of 1: NAD(+) synthase (glutamine-hydrolyzing) (EC 6.3.5.1). Genes: nadE (Cyast_1190, K9YJM6)
  deamido-NAD(+) + L-glutamine + ATP + H2O = L-glutamate + AMP + diphosphate + NAD(+) + H(+) [RHEA:24384]
